Complex: Predicted complex RFPL1-RFPL3
Organism: Homo sapiens
Complex Portal accession: CPX-11626

Components:
RFPL1 (Ret finger protein-like 1, UniProt O75677)
RFPL3 (Ret finger protein-like 3, UniProt O75679)

hu.MAP: huMAP3_13264.1
Evidence: machine learning method evidence used in automatic assertion (ECO:0008004)